Urate degradation in Saccharopolyspora phatthalungensis

Class: Purine metabolism. Proteins placed by automatic annotation (unreviewed entries).

Sub-pathway: (S)-allantoin from urate
Step 1 of 3: factor independent urate hydroxylase (EC 1.7.3.3). Genes: BJ970_002356 (A0A840PX06)
  urate + O2 + H2O = 5-hydroxyisourate + H2O2 [RHEA:21368]
